EMBL GEMs Halocynthiibacter arcticus PAMC 20958: Lipopolysaccharide Biosynthesis / Recycling
Organism: Halocynthiibacter arcticus PAMC 20958
15 reactions and 9 genes.
The model file names no subsystems; reactions are grouped by the subsystem or pathway that their identifiers have in BiGG, VMH, KEGG or MetaCyc, so a group may be only a fragment of its pathway.

1. 3-deoxy -D-manno-octulosonic -acid 8-phosphate synthase (KDOPS), EC 2.5.1.55
   D-Arabinose 5-phosphate + H2O + Phosphoenolpyruvate → 3-Deoxy-D-manno-octulosonate 8-phosphate + Phosphate  (cytosol)
   Genes: WP_039000334.1

2. 3-deoxy-manno-octulosonate-8-phosphatase (KDOPP), EC 3.1.3.45
   H2O + 3-Deoxy-D-manno-octulosonate 8-phosphate → 3-Deoxy-D-manno-2-octulosonate + Phosphate  (cytosol)

3. 3-deoxy-manno-octulosonate cytidylyltransferase (KDOCT2), EC 2.7.7.38
   CTP + 3-Deoxy-D-manno-2-octulosonate → CMP-3-deoxy-D-manno-octulosonate + Diphosphate  (cytosol)
   Genes: WP_039000332.1

4. 3-deoxy-D-manno-octulosonic acid transferase (MOAT), EC 2.4.99.12
   CMP-3-deoxy-D-manno-octulosonate + 2,3,2'3'-Tetrakis(beta-hydroxymyristoyl)-D-glucosaminyl-1,6-beta-D-glucosamine 1,4'-bisphosphate → CMP + H+ + KDO-lipid IV(A)  (cytosol)
   Genes: WP_062628122.1

5. 3-deoxy-D-manno-octulosonic acid transferase (MOAT2), EC 2.4.99.13
   CMP-3-deoxy-D-manno-octulosonate + KDO-lipid IV(A) → CMP + H+ + KDO(2)-lipid IV(A)  (cytosol)
   Genes: WP_062628122.1

6. Galactosyltransferase LPS O antigen biosynthesis (OGLT)
   Undecaprenyl phosphate + UDPgalactose → UMP + Undecaprenyl-diphosphate-galactose  (cytosol)

7. Rhamnosyl transferase LPS O antigen biosynthesis (ORLT)
   DTDP-L-rhamnose + Undecaprenyl-diphosphate-galactose → DTDP + H+ + Undecaprenyl-diphosphate-galactose-rhamnose  (cytosol)

8. Mannosyl transferase LPS O antigen biosynthesis (OMLT)
   GDP-D-mannose + Undecaprenyl-diphosphate-galactose-rhamnose → GDP + H+ + Undecaprenyl-diphosphate-galactose-rhamnose-mannose  (cytosol)

9. Abequosyl transferase LPS O antigen biosynthesis (OALT)
   Undecaprenyl-diphosphate-galactose-rhamnose-mannose + CDP-abequose → CDP + H+ + Undecaprenyl diphosphate galactose-rhamnose-mannose-abequose  (cytosol)

10. UDP-N-acetylglucosamine acyltransferase (UAGAAT), EC 2.3.1.129
   (R)-3-Hydroxytetradecanoyl-[acyl-carrier protein] + UDP-N-acetyl-D-glucosamine ⇌ Acyl carrier protein + UDP-3-O-(3-hydroxytetradecanoyl)-N-acetylglucosamine  (cytosol)
   Genes: WP_082802343.1 or (WP_039002057.1 and WP_082802343.1)

11. UDP-3-O-acetylglucosamine deacetylase (UHGADA), EC 3.5.1.108
   H2O + UDP-3-O-(3-hydroxytetradecanoyl)-N-acetylglucosamine → Acetate + UDP-3-O-(3-hydroxytetradecanoyl)-D-glucosamine  (cytosol)
   Genes: WP_039001345.1

12. UDP-3-O-(3-hydroxymyristoyl)glucosamine acyltransferase (U23GAAT), EC 2.3.1.191
   (R)-3-Hydroxytetradecanoyl-[acyl-carrier protein] + UDP-3-O-(3-hydroxytetradecanoyl)-D-glucosamine → Acyl carrier protein + H+ + UDP-2,3-bis(3-hydroxytetradecanoyl)glucosamine  (cytosol)
   Genes: WP_039003523.1

13. Lipid A disaccaride synthase (LPADSS), EC 2.4.1.182
   2,3-Bis(3-hydroxytetradecanoyl)-beta-D-glucosaminyl 1-phosphate + UDP-2,3-bis(3-hydroxytetradecanoyl)glucosamine → H+ + Lipid A Disaccharide + UDP  (cytosol)
   Genes: WP_039003607.1

14. Tetraacyldisaccharide 4'kinase (TDSK), EC 2.7.1.130
   ATP + Lipid A Disaccharide → ADP + H+ + 2,3,2'3'-Tetrakis(beta-hydroxymyristoyl)-D-glucosaminyl-1,6-beta-D-glucosamine 1,4'-bisphosphate  (cytosol)
   Genes: WP_039003349.1

15. UDP-sugar hydrolase (USHD), EC 3.6.1.54
   H2O + UDP-2,3-bis(3-hydroxytetradecanoyl)glucosamine → 2 H+ + 2,3-Bis(3-hydroxytetradecanoyl)-beta-D-glucosaminyl 1-phosphate + UMP  (cytosol)

Genes: WP_039000332.1, WP_039000334.1, WP_039003607.1, WP_062628122.1, WP_039003349.1, WP_039003523.1, WP_082802343.1, WP_039002057.1, WP_039001345.1